Riboflavin metabolism - Meyerozyma guilliermondii
KEGG pathway pgu00740
Organism: Meyerozyma guilliermondii (Eukaryotes > Fungi > Ascomycetes > Pichiomycetes)
Derived from the reference map by orthology, which does not show that the pathway is active here.
Class: Metabolism > Metabolism of cofactors and vitamins

## Riboflavin biosynthesis, fungi, GTP => riboflavin/FMN/FAD (module M00911, partly present)
(1) GTP => 2,5-Diamino-6-(5-phospho-D-ribosylamino)pyrimidin-4(3H)-one. GTP + 4 H2O <=> Formate + 2,5-Diamino-6-(5-phospho-D-ribosylamino)pyrimidin-4(3H)-one + 2 Orthophosphate (R00425, EC 3.5.4.25). Catalysed by GTP cyclohydrolase II: PGUG_04027.
(2) 2,5-Diamino-6-(5-phospho-D-ribosylamino)pyrimidin-4(3H)-one => 2,5-Diamino-6-(5-phospho-D-ribitylamino)pyrimidin-4(3H)-one. 2,5-Diamino-6-(5-phospho-D-ribosylamino)pyrimidin-4(3H)-one + NADH + H+ <=> 2,5-Diamino-6-(5-phospho-D-ribitylamino)pyrimidin-4(3H)-one + NAD+ (R09375, EC 1.1.1.302). Catalysed by 2,5-diamino-6-(ribosylamino)-4(3H)-pyrimidinone 5'-phosphate reductase: PGUG_02766. Alternatively: 2,5-Diamino-6-(5-phospho-D-ribosylamino)pyrimidin-4(3H)-one + NADPH + H+ <=> 2,5-Diamino-6-(5-phospho-D-ribitylamino)pyrimidin-4(3H)-one + NADP+ (R09376, EC 1.1.1.302). Catalysed by 2,5-diamino-6-(ribosylamino)-4(3H)-pyrimidinone 5'-phosphate reductase: PGUG_02766.
(3) 2,5-Diamino-6-(5-phospho-D-ribitylamino)pyrimidin-4(3H)-one => 5-Amino-6-(5'-phospho-D-ribitylamino)uracil. 2,5-Diamino-6-(5-phospho-D-ribitylamino)pyrimidin-4(3H)-one + H2O <=> 5-Amino-6-(5'-phospho-D-ribitylamino)uracil + Ammonia (R09377). Catalysed by tRNA pseudouridine32 synthase / 2,5-diamino-6-(5-phospho-D-ribitylamino)-pyrimidin-4(3H)-one deaminase: PGUG_03398.
(4) 5-Amino-6-(5'-phospho-D-ribitylamino)uracil => 5-Amino-6-(1-D-ribitylamino)uracil. Reaction R07280. No gene is listed for this step.
(5) New starting compound: D-Ribulose 5-phosphate => L-3,4-Dihydroxybutan-2-one 4-phosphate. D-Ribulose 5-phosphate <=> L-3,4-Dihydroxybutan-2-one 4-phosphate + Formate (R07281, EC 4.1.99.12). Catalysed by 3,4-dihydroxy 2-butanone 4-phosphate synthase: PGUG_02742.
(6) 5-Amino-6-(1-D-ribitylamino)uracil + L-3,4-Dihydroxybutan-2-one 4-phosphate => 6,7-Dimethyl-8-(D-ribityl)lumazine. Reaction R04457. No gene is listed for this step.
(7) 6,7-Dimethyl-8-(D-ribityl)lumazine => Riboflavin. 2 6,7-Dimethyl-8-(D-ribityl)lumazine <=> Riboflavin + 5-Amino-6-(1-D-ribitylamino)uracil (R00066, EC 2.5.1.9). Catalysed by riboflavin synthase: PGUG_00506.
(8) Riboflavin => FMN. ATP + Riboflavin <=> ADP + FMN (R00549, EC 2.7.1.26). Catalysed by riboflavin kinase: PGUG_00284.
(9) FMN => FAD. ATP + FMN <=> Diphosphate + FAD (R00161, EC 2.7.7.2). Catalysed by FAD synthetase: PGUG_03322.

## Further reactions
- FMN => Riboflavin. FMN + H2O <=> Riboflavin + Orthophosphate (R00548, EC 3.1.3.2). Catalysed by acid phosphatase: PGUG_01443; low molecular weight phosphotyrosine protein phosphatase: PGUG_01285.
- Dimethylallyl diphosphate => Dimethylallyl phosphate. Dimethylallyl diphosphate + H2O <=> Dimethylallyl phosphate + Orthophosphate (R12896, EC 3.6.1.-). Catalysed by ADP-ribose diphosphatase: PGUG_02261.
